FMN biosynthesis in Paenibacillus pasadenensis

Class: Cofactor biosynthesis. Proteins placed by automatic annotation (unreviewed entries).

Sub-pathway: FMN from riboflavin (ATP route)
Step 1 of 1: riboflavin kinase (EC 2.7.1.26); FAD synthase (EC 2.7.7.2). Genes: B8V81_4582 (A0A2N5N730)
  riboflavin + ATP = FMN + ADP + H(+) [RHEA:14357]
  FMN + ATP + H(+) = FAD + diphosphate [RHEA:17237]
